Carbohydrate-active enzymes of one genome, by CAZy family (locus or protein name [GenBank protein]).
Glycoside Hydrolases (GH) in 121 proteins; GlycosylTransferases (GT) in 65 proteins; Polysaccharide Lyases (PL) in 10 proteins; Carbohydrate Esterases (CE) in 22 proteins; Carbohydrate-Binding Modules (CBM) in 41 proteins

GH1
  SKN87_24990 [WPQ59447.1]
  SKN87_21115 [WPQ56052.1]
  SKN87_21885 [WPQ56183.1]
  SKN87_08665 [WPQ58504.1]
  SKN87_19970 [WPQ55831.1]
  SKN87_11815 [WPQ59103.1]
  SKN87_20430 [WPQ55918.1]
  SKN87_19890 [WPQ55815.1]
GH2
  SKN87_01430 [WPQ57187.1]
  SKN87_09500 [WPQ58660.1]
  SKN87_03450 [WPQ57525.1]
  SKN87_12940 [WPQ54518.1]
GH3
  SKN87_04895 [WPQ57795.1]
  SKN87_05660 (BglX) [WPQ57943.1]
  SKN87_01770 [WPQ59301.1]
GH3+CBM6
  SKN87_24185 [WPQ56607.1]
GH4
  SKN87_05215 [WPQ57856.1]
  SKN87_05330 [WPQ57879.1]
  SKN87_20085 [WPQ55853.1]
GH5
  SKN87_18825 [WPQ55629.1]
  SKN87_03435 [WPQ57523.1]
  SKN87_12825 [WPQ59278.1]
GH5+CBM3
  SKN87_19010 [WPQ55663.1]
GH5+CBM46
  SKN87_25730 [WPQ56897.1]
GH5+CBM59
  SKN87_12335 [WPQ59192.1]
GH6+CBM3
  SKN87_05335 [WPQ57880.1]
GH10
  SKN87_25515 [WPQ56856.1]
  SKN87_24715 (fragment) [WPQ56708.1]
GH11
  SKN87_22420 [WPQ56284.1]
GH13
  SKN87_03515 (TreC) [WPQ57534.1]
  SKN87_02410 [WPQ57347.1]
  SKN87_24665 [WPQ56698.1]
  SKN87_12275 [WPQ59182.1]
GH14+CBM25+CBM25+GH13
  SKN87_24875 [WPQ56736.1]
GH16
  SKN87_12610 [WPQ59240.1]
GH18
  SKN87_07705 [WPQ58327.1]
  SKN87_21430 [WPQ56094.1]
  SKN87_02305 [WPQ57327.1]
GH23
  SKN87_28535 [WPQ59611.1]
  SKN87_08540 [WPQ58481.1]
  SKN87_17075 [WPQ55299.1]
GH24
  SKN87_03355 [WPQ57508.1]
GH25
  SKN87_05835 [WPQ57976.1]
  SKN87_16345 [WPQ55159.1]
GH26
  SKN87_06005 [WPQ58008.1]
  SKN87_16290 [WPQ55148.1]
  SKN87_02655 [WPQ57376.1]
GH27
  SKN87_11750 [WPQ59092.1]
GH28
  SKN87_16375 [WPQ55165.1]
GH30
  SKN87_03600 [WPQ57551.1]
  SKN87_04900 [WPQ57796.1]
GH31
  SKN87_09580 (YicI) [WPQ58675.1]
GH32
  SKN87_22390 [WPQ56279.1]
  SKN87_03875 [WPQ57604.1]
  SKN87_05270 [WPQ57867.1]
  SKN87_01665 [WPQ57233.1]
  SKN87_12645 [WPQ59245.1]
  SKN87_05665 [WPQ57944.1]
  SKN87_12955 [WPQ54521.1]
  SKN87_12960 [WPQ54522.1]
GH35
  SKN87_03430 [WPQ57522.1]
GH36
  SKN87_03100 [WPQ57462.1]
  SKN87_04010 [WPQ57628.1]
  SKN87_12240 [WPQ59175.1]
  SKN87_13150 [WPQ54553.1]
GH42
  SKN87_16075 [WPQ55106.1]
  SKN87_03680 [WPQ57566.1]
  SKN87_09750 [WPQ58709.1]
GH43
  SKN87_04485 [WPQ57715.1]
  SKN87_24710 (fragment) [WPQ56707.1]
  SKN87_01695 [WPQ57239.1]
  SKN87_09425 [WPQ58645.1]
  SKN87_24640 [WPQ56693.1]
  SKN87_24980 [WPQ56756.1]
  SKN87_09420 [WPQ58644.1]
GH43+CBM13
  SKN87_07690 [WPQ58324.1]
GH43+CBM6+CBM36
  SKN87_12605 [WPQ59239.1]
GH43+CBM91
  SKN87_16360 [WPQ55162.1]
GH44+CBM35+GH26+CBM3
  SKN87_23180 [WPQ56411.1]
GH46
  SKN87_18440 [WPQ55559.1]
GH48+CBM3
  SKN87_12120 [WPQ59365.1]
GH51
  SKN87_01360 [WPQ57173.1]
  SKN87_15590 [WPQ55015.1]
  SKN87_01825 [WPQ57264.1]
GH52
  SKN87_24865 [WPQ56734.1]
GH53
  SKN87_16070 [WPQ55105.1]
GH55
  SKN87_15195 (fragment) [WPQ54941.1]
GH65
  SKN87_01530 [WPQ57206.1]
GH67
  SKN87_24870 [WPQ56735.1]
GH68
  SKN87_03870 [WPQ57603.1]
GH74+CBM3
  SKN87_13595 [WPQ54639.1]
GH78
  SKN87_18165 [WPQ55510.1]
GH81+CBM56
  SKN87_22245 (fragment) [WPQ59432.1]
GH84
  SKN87_01930 [WPQ57282.1]
GH88
  SKN87_11195 [WPQ58988.1]
GH94
  SKN87_12095 [WPQ59364.1]
  SKN87_01765 [WPQ57253.1]
GH95
  SKN87_21890 [WPQ56184.1]
GH105
  SKN87_04165 [WPQ59321.1]
  SKN87_04620 [WPQ57741.1]
  SKN87_24945 [WPQ56749.1]
GH112
  SKN87_04625 (GnpA) [WPQ57742.1]
GH115
  SKN87_12420 [WPQ59208.1]
GH127
  SKN87_01375 [WPQ57176.1]
GH130
  SKN87_24575 [WPQ56680.1]
  SKN87_24600 [WPQ56685.1]
GH140
  SKN87_20395 [WPQ55912.1]
GH146
  SKN87_01405 [WPQ57182.1]
GHnc
  SKN87_27580 [WPQ60008.1]
  SKN87_26030 [WPQ59750.1]
GT1
  SKN87_22385 [WPQ56278.1]
  SKN87_22330 [WPQ56267.1]
GT2
  SKN87_08320 [WPQ58438.1]
  SKN87_05975 [WPQ58002.1]
  SKN87_20540 [WPQ55939.1]
  SKN87_20450 [WPQ55921.1]
  SKN87_23255 [WPQ56426.1]
  SKN87_21965 [WPQ56198.1]
  SKN87_20040 [WPQ55844.1]
  SKN87_20535 [WPQ55938.1]
  SKN87_23390 [WPQ56450.1]
  SKN87_01320 [WPQ57166.1]
  SKN87_05950 [WPQ57997.1]
  SKN87_23025 [WPQ56381.1]
  SKN87_20165 [WPQ55867.1]
  SKN87_21960 [WPQ59430.1]
  SKN87_23020 [WPQ56380.1]
  SKN87_20455 [WPQ55922.1]
  SKN87_23250 [WPQ56425.1]
  SKN87_20545 [WPQ55940.1]
  SKN87_20465 [WPQ55924.1]
  SKN87_07185 [WPQ58229.1]
  SKN87_11480 [WPQ59039.1]
  SKN87_01860 [WPQ57271.1]
  SKN87_23395 [WPQ56451.1]
  SKN87_20525 [WPQ55936.1]
  SKN87_20025 [WPQ55841.1]
  SKN87_11485 [WPQ59040.1]
  SKN87_14010 [WPQ54718.1]
GT2+GT2
  SKN87_23050 [WPQ56386.1]
GT4
  SKN87_06065 [WPQ58019.1]
  SKN87_20030 [WPQ55842.1]
  SKN87_05985 [WPQ58004.1]
  SKN87_20570 [WPQ55945.1]
  SKN87_06060 [WPQ59330.1]
  SKN87_05980 [WPQ58003.1]
  SKN87_09520 [WPQ58664.1]
  SKN87_20445 [WPQ55920.1]
  SKN87_11705 [WPQ59083.1]
  SKN87_09255 [WPQ58613.1]
  SKN87_05990 [WPQ58005.1]
  SKN87_20490 [WPQ55929.1]
  SKN87_20385 [WPQ55911.1]
  SKN87_14750 (BshA) [WPQ54855.1]
GT5
  SKN87_13715 (GlgA) [WPQ54663.1]
GT26
  SKN87_05960 [WPQ57999.1]
  SKN87_06070 [WPQ58020.1]
  SKN87_23540 [WPQ56480.1]
GT28
  SKN87_03215 [WPQ57484.1]
  SKN87_02940 [WPQ59308.1]
  SKN87_07170 [WPQ58226.1]
  SKN87_16930 (MurG) [WPQ55273.1]
  SKN87_13010 [WPQ54529.1]
  SKN87_13020 [WPQ54531.1]
GT35
  SKN87_11000 [WPQ58950.1]
GT51
  SKN87_15900 [WPQ55074.1]
  SKN87_00605 [WPQ59294.1]
  SKN87_15650 [WPQ55027.1]
  SKN87_14245 [WPQ54755.1]
GT119
  SKN87_23715 [WPQ56515.1]
  SKN87_16935 (SpovE) [WPQ55274.1]
  SKN87_15845 (FtsW) [WPQ55064.1]
GT121
  SKN87_05955 [WPQ57998.1]
GTnc+GT2
  SKN87_08325 [WPQ58439.1]
PL1
  SKN87_18870 [WPQ59409.1]
  SKN87_07285 [WPQ58248.1]
PL1+CBM108+CE8
  SKN87_22335 [WPQ56268.1]
PL3
  SKN87_04780 [WPQ57772.1]
PL9
  SKN87_24935 [WPQ56747.1]
  SKN87_13080 [WPQ54542.1]
PL10
  SKN87_08450 (PelA) [WPQ58463.1]
PL11
  SKN87_05245 [WPQ57862.1]
  SKN87_04935 [WPQ59324.1]
PL33
  SKN87_11185 [WPQ58986.1]
CE2
  SKN87_20195 [WPQ55873.1]
CE4
  SKN87_24950 [WPQ56750.1]
  SKN87_22610 (PdaB) [WPQ56303.1]
  SKN87_08935 [WPQ58553.1]
  SKN87_06320 [WPQ58068.1]
  SKN87_19300 [WPQ55718.1]
  SKN87_10300 [WPQ58816.1]
  SKN87_02420 (PdaA) [WPQ57349.1]
  SKN87_15045 [WPQ54912.1]
  SKN87_13685 [WPQ54657.1]
  SKN87_13015 [WPQ54530.1]
CE4+CBM36
  SKN87_05515 [WPQ57916.1]
CE7
  SKN87_18995 [WPQ55660.1]
  SKN87_24570 [WPQ56679.1]
CE8
  SKN87_16365 [WPQ55163.1]
CE9
  SKN87_20330 (NagA) [WPQ55900.1]
CE12
  SKN87_16405 [WPQ55171.1]
  SKN87_04160 [WPQ57655.1]
  SKN87_11555 [WPQ59054.1]
  SKN87_07070 [WPQ59336.1]
CE14
  SKN87_14755 (Bshb1) [WPQ54856.1]
CBM13
  SKN87_12480 (fragment) [WPQ59218.1]
CBM16
  SKN87_18555 [WPQ55582.1]
CBM22+CBM22+GH10
  SKN87_24720 (fragment) [WPQ56709.1]
CBM26+GH13
  SKN87_14515 [WPQ54808.1]
CBM32
  SKN87_03560 [WPQ57543.1]
CBM32+CBM13+GH5
  SKN87_13105 [WPQ54546.1]
CBM34+GH13
  SKN87_02485 [WPQ57362.1]
CBM35+CBM35+GH26
  SKN87_03130 [WPQ57468.1]
CBM38+CBM38+GH32+CBM38
  SKN87_12950 [WPQ54520.1]
CBM48+GH13
  SKN87_13720 (GlgB) [WPQ54664.1]
CBM48+GH13+CBM41
  SKN87_19155 (PulA) [WPQ55690.1]
CBM50
  SKN87_05785 [WPQ57966.1]
  SKN87_05725 [WPQ57955.1]
  SKN87_25770 [WPQ56905.1]
  SKN87_23445 [WPQ56461.1]
  SKN87_13980 [WPQ54713.1]
  SKN87_13690 [WPQ54658.1]
CBM50+CBM50
  SKN87_08970 [WPQ58560.1]
  SKN87_19655 [WPQ55772.1]
CBM63
  SKN87_17525 [WPQ55386.1]
CBM66+CBM66+GH32+CBM66
  SKN87_05275 [WPQ57868.1]
CBMnc
  SKN87_09390 [WPQ58638.1]

The entry described above is Paenibacillus polymyxa C2.